AGORA2 Corynebacterium kroppenstedtii DNF00591: Glycerophospholipid metabolism (part 2 of 2)
Organism: Corynebacterium kroppenstedtii DNF00591
112 reactions and 15 genes.

reaction | equation | compartment | EC | gene rule | PMID
DASYN141: CDP-diacylglycerol synthetase (n-C14:1) | CTP + H+ + 1,2-ditetradec-7-enoyl-sn-glycerol 3-phosphate → CDP-1,2-ditetradec-7-enoylglycerol + Diphosphate | cytosol | 2.7.7.41 | Corynebacterium_kroppenstedtii_DNF00591__.RAST.CDS.295 | -
AGPAT160: 1-hexadecanoyl-sn-glycerol 3-phosphate O-acyltransferase (n-C16:0) | 1-hexadecanoyl-sn-glycerol 3-phosphate + Palmitoyl-ACP (n-C16:0ACP) → acyl carrier protein + 1,2-dihexadecanoyl-sn-glycerol 3-phosphate | cytosol | 2.3.1.51 | Corynebacterium_kroppenstedtii_DNF00591__.RAST.CDS.1314 or Corynebacterium_kroppenstedtii_DNF00591__.RAST.CDS.1175 or Corynebacterium_kroppenstedtii_DNF00591__.RAST.CDS.2 | -
AGPAT161: 1-hexadec-7-enoyl-sn-glycerol 3-phosphate O-acyltransferase (n-C16:1) | 1-hexadec-9-enoyl-sn-glycerol 3-phosphate + cis-hexadec-9-enoyl-[acyl-carrier protein] (n-C16:1) → acyl carrier protein + 1,2-dihexadec-9-enoyl-sn-glycerol 3-phosphate | cytosol | 2.3.1.51 | Corynebacterium_kroppenstedtii_DNF00591__.RAST.CDS.2 or Corynebacterium_kroppenstedtii_DNF00591__.RAST.CDS.1175 or Corynebacterium_kroppenstedtii_DNF00591__.RAST.CDS.1314 | -
DASYN161: CDP-diacylglycerol synthetase (n-C16:1) | CTP + H+ + 1,2-dihexadec-9-enoyl-sn-glycerol 3-phosphate → CDP-1,2-dihexadec-9-enoylglycerol + Diphosphate | cytosol | 2.7.7.41 | Corynebacterium_kroppenstedtii_DNF00591__.RAST.CDS.295 | -
AGPAT181: 1-octadec-7-enoyl-sn-glycerol 3-phosphate O-acyltransferase (n-C18:1) | 1-octadec-11-enoyl-sn-glycerol 3-phosphate + cis-octadec-11-enoyl-[acyl-carrier protein] (n-C18:1) → acyl carrier protein + 1,2-dioctadec-11-enoyl-sn-glycerol 3-phosphate | cytosol | 2.3.1.51 | Corynebacterium_kroppenstedtii_DNF00591__.RAST.CDS.2 or Corynebacterium_kroppenstedtii_DNF00591__.RAST.CDS.1175 or Corynebacterium_kroppenstedtii_DNF00591__.RAST.CDS.1314 | -
DASYN181: CDP-diacylglycerol synthetase (n-C18:1) | CTP + H+ + 1,2-dioctadec-11-enoyl-sn-glycerol 3-phosphate → CDP-1,2-dioctadec-11-enoylglycerol + Diphosphate | cytosol | 2.7.7.41 | Corynebacterium_kroppenstedtii_DNF00591__.RAST.CDS.295 | -
CHCOAL: 6-carboxyhexanoate-CoA ligase | ATP + CoA + Pimelate → AMP + Pimeloyl-CoA + Diphosphate | cytosol | 6.2.1.14 | Corynebacterium_kroppenstedtii_DNF00591__.RAST.CDS.729 | -
GPDDA1: Glycerophosphodiester Phosphodiesterase (Glycerophosphocholine) | sn-Glycero-3-phosphocholine + H2O → Choline + Glycerol 3-phosphate + H+ | cytosol | 3.1.4.2, 3.1.4.46 | Corynebacterium_kroppenstedtii_DNF00591__.RAST.CDS.1604 or Corynebacterium_kroppenstedtii_DNF00591__.RAST.CDS.1647 | -
LPLIPAL1A120: Lysophospholipase L1 (2-acylglycerophosphotidate, n-C12:0) | 1-acyl-sn-glycerol 3-phosphate(2-) + H2O → laurate + Glycerol 3-phosphate + H+ | cytosol | 3.1.1.5 | Corynebacterium_kroppenstedtii_DNF00591__.RAST.CDS.1310 or Corynebacterium_kroppenstedtii_DNF00591__.RAST.CDS.1745 or Corynebacterium_kroppenstedtii_DNF00591__.RAST.CDS.1749 | -
LPLIPAL1A140: Lysophospholipase L1 (2-acylglycerophosphotidate, n-C14:0) | 1-tetradecanoyl-sn-glycerol 3-phosphate + H2O → Glycerol 3-phosphate + H+ + tetradecanoate (n-C14:0) | cytosol | 3.1.1.5 | Corynebacterium_kroppenstedtii_DNF00591__.RAST.CDS.1745 or Corynebacterium_kroppenstedtii_DNF00591__.RAST.CDS.1749 or Corynebacterium_kroppenstedtii_DNF00591__.RAST.CDS.1310 | -
LPLIPAL1A141: Lysophospholipase L1 (2-acylglycerophosphotidate, n-C14:1) | 1-tetradec-7-enoyl-sn-glycerol 3-phosphate + H2O → Glycerol 3-phosphate + H+ + tetradecenoate (n-C14:1) | cytosol | 3.1.1.5 | Corynebacterium_kroppenstedtii_DNF00591__.RAST.CDS.1749 or Corynebacterium_kroppenstedtii_DNF00591__.RAST.CDS.1745 or Corynebacterium_kroppenstedtii_DNF00591__.RAST.CDS.1310 | -
LPLIPAL1A160: Lysophospholipase L1 (2-acylglycerophosphotidate, n-C16:0) | 1-hexadecanoyl-sn-glycerol 3-phosphate + H2O → Glycerol 3-phosphate + H+ + Hexadecanoate (n-C16:0) | cytosol | 3.1.1.5 | Corynebacterium_kroppenstedtii_DNF00591__.RAST.CDS.1749 or Corynebacterium_kroppenstedtii_DNF00591__.RAST.CDS.1745 or Corynebacterium_kroppenstedtii_DNF00591__.RAST.CDS.1310 | -
LPLIPAL1A161: Lysophospholipase L1 (2-acylglycerophosphotidate, n-C16:1) | 1-hexadec-9-enoyl-sn-glycerol 3-phosphate + H2O → Glycerol 3-phosphate + H+ + Hexadecenoate (n-C16:1) | cytosol | 3.1.1.5 | Corynebacterium_kroppenstedtii_DNF00591__.RAST.CDS.1310 or Corynebacterium_kroppenstedtii_DNF00591__.RAST.CDS.1749 or Corynebacterium_kroppenstedtii_DNF00591__.RAST.CDS.1745 | -
LPLIPAL1A181: Lysophospholipase L1 (2-acylglycerophosphotidate, n-C18:1) | 1-octadec-11-enoyl-sn-glycerol 3-phosphate + H2O → Glycerol 3-phosphate + H+ + octadecenoate (n-C18:1) | cytosol | 3.1.1.5 | Corynebacterium_kroppenstedtii_DNF00591__.RAST.CDS.1310 or Corynebacterium_kroppenstedtii_DNF00591__.RAST.CDS.1745 or Corynebacterium_kroppenstedtii_DNF00591__.RAST.CDS.1749 | -
LPLIPAL1E120: Lysophospholipase L1 (2-acylglycerophosphoethanolamine, n-C12:0) | 1-Acyl-sn-glycero-3-phosphoethanolamine (n-C12:0) + H2O → laurate + sn-Glycero-3-phosphoethanolamine + H+ | cytosol | 3.1.1.5 | Corynebacterium_kroppenstedtii_DNF00591__.RAST.CDS.1749 or Corynebacterium_kroppenstedtii_DNF00591__.RAST.CDS.1745 or Corynebacterium_kroppenstedtii_DNF00591__.RAST.CDS.1310 | -
GPDDA2: Glycerophosphodiester phosphodiesterase (Glycerophosphoethanolamine) | sn-Glycero-3-phosphoethanolamine + H2O → Ethanolamine + Glycerol 3-phosphate + H+ | cytosol | 3.1.4.46 | Corynebacterium_kroppenstedtii_DNF00591__.RAST.CDS.1647 or Corynebacterium_kroppenstedtii_DNF00591__.RAST.CDS.1604 | -
LPLIPAL1E140: Lysophospholipase L1 (2-acylglycerophosphoethanolamine, n-C14:0) | 1-Acyl-sn-glycero-3-phosphoethanolamine (n-C14:0) + H2O → sn-Glycero-3-phosphoethanolamine + H+ + tetradecanoate (n-C14:0) | cytosol | 3.1.1.5 | Corynebacterium_kroppenstedtii_DNF00591__.RAST.CDS.1745 or Corynebacterium_kroppenstedtii_DNF00591__.RAST.CDS.1749 or Corynebacterium_kroppenstedtii_DNF00591__.RAST.CDS.1310 | -
LPLIPAL1E141: Lysophospholipase L1 (2-acylglycerophosphoethanolamine, n-C14:1) | 1-Acyl-sn-glycero-3-phosphoethanolamine (n-C14:1) + H2O → sn-Glycero-3-phosphoethanolamine + H+ + tetradecenoate (n-C14:1) | cytosol | 3.1.1.5 | Corynebacterium_kroppenstedtii_DNF00591__.RAST.CDS.1745 or Corynebacterium_kroppenstedtii_DNF00591__.RAST.CDS.1749 or Corynebacterium_kroppenstedtii_DNF00591__.RAST.CDS.1310 | -
LPLIPAL1E160: Lysophospholipase L1 (2-acylglycerophosphoethanolamine, n-C16:0) | 1-Acyl-sn-glycero-3-phosphoethanolamine (n-C16:0) + H2O → sn-Glycero-3-phosphoethanolamine + H+ + Hexadecanoate (n-C16:0) | cytosol | 3.1.1.5 | Corynebacterium_kroppenstedtii_DNF00591__.RAST.CDS.1749 or Corynebacterium_kroppenstedtii_DNF00591__.RAST.CDS.1745 or Corynebacterium_kroppenstedtii_DNF00591__.RAST.CDS.1310 | -
LPLIPAL1E161: Lysophospholipase L1 (2-acylglycerophosphoethanolamine, n-C16:1) | 1-Acyl-sn-glycero-3-phosphoethanolamine (n-C16:1) + H2O → sn-Glycero-3-phosphoethanolamine + H+ + Hexadecenoate (n-C16:1) | cytosol | 3.1.1.5 | Corynebacterium_kroppenstedtii_DNF00591__.RAST.CDS.1749 or Corynebacterium_kroppenstedtii_DNF00591__.RAST.CDS.1745 or Corynebacterium_kroppenstedtii_DNF00591__.RAST.CDS.1310 | -
LPLIPAL1E180: Lysophospholipase L1 (2-acylglycerophosphoethanolamine, n-C18:0) | 1-Acyl-sn-glycero-3-phosphoethanolamine (n-C18:0) + H2O → sn-Glycero-3-phosphoethanolamine + H+ + octadecanoate (n-C18:0) | cytosol | 3.1.1.5 | Corynebacterium_kroppenstedtii_DNF00591__.RAST.CDS.1310 or Corynebacterium_kroppenstedtii_DNF00591__.RAST.CDS.1749 or Corynebacterium_kroppenstedtii_DNF00591__.RAST.CDS.1745 | -
LPLIPAL1E181: Lysophospholipase L1 (2-acylglycerophosphoethanolamine, n-C18:1) | 1-Acyl-sn-glycero-3-phosphoethanolamine (n-C18:1) + H2O → sn-Glycero-3-phosphoethanolamine + H+ + octadecenoate (n-C18:1) | cytosol | 3.1.1.5 | Corynebacterium_kroppenstedtii_DNF00591__.RAST.CDS.1745 or Corynebacterium_kroppenstedtii_DNF00591__.RAST.CDS.1749 or Corynebacterium_kroppenstedtii_DNF00591__.RAST.CDS.1310 | -
LPLIPAL1G120: Lysophospholipase L1 (2-acylglycerophosphoglycerol, n-C12:0) | 1-Acyl-sn-glycero-3-phosphoglycerol (n-C12:0) + H2O → laurate + Glycerophosphoglycerol + H+ | cytosol | 3.1.1.5 | Corynebacterium_kroppenstedtii_DNF00591__.RAST.CDS.1310 or Corynebacterium_kroppenstedtii_DNF00591__.RAST.CDS.1745 or Corynebacterium_kroppenstedtii_DNF00591__.RAST.CDS.1749 | -
GPDDA4: Glycerophosphodiester phosphodiesterase (Glycerophosphoglycerol) | Glycerophosphoglycerol + H2O → Glycerol 3-phosphate + Glycerol + H+ | cytosol | 3.1.4.46 | Corynebacterium_kroppenstedtii_DNF00591__.RAST.CDS.1604 or Corynebacterium_kroppenstedtii_DNF00591__.RAST.CDS.1647 | -
LPLIPAL1G140: Lysophospholipase L1 (2-acylglycerophosphoglycerol, n-C14:0) | 1-Acyl-sn-glycero-3-phosphoglycerol (n-C14:0) + H2O → Glycerophosphoglycerol + H+ + tetradecanoate (n-C14:0) | cytosol | 3.1.1.5 | Corynebacterium_kroppenstedtii_DNF00591__.RAST.CDS.1310 or Corynebacterium_kroppenstedtii_DNF00591__.RAST.CDS.1745 or Corynebacterium_kroppenstedtii_DNF00591__.RAST.CDS.1749 | -
LPLIPAL1G141: Lysophospholipase L1 (2-acylglycerophosphoglycerol, n-C14:1) | 1-Acyl-sn-glycero-3-phosphoglycerol (n-C14:1) + H2O → Glycerophosphoglycerol + H+ + tetradecenoate (n-C14:1) | cytosol | 3.1.1.5 | Corynebacterium_kroppenstedtii_DNF00591__.RAST.CDS.1745 or Corynebacterium_kroppenstedtii_DNF00591__.RAST.CDS.1749 or Corynebacterium_kroppenstedtii_DNF00591__.RAST.CDS.1310 | -
LPLIPAL1G160: Lysophospholipase L1 (2-acylglycerophosphoglycerol, n-C16:0) | 1-Acyl-sn-glycero-3-phosphoglycerol (n-C16:0) + H2O → Glycerophosphoglycerol + H+ + Hexadecanoate (n-C16:0) | cytosol | 3.1.1.5 | Corynebacterium_kroppenstedtii_DNF00591__.RAST.CDS.1749 or Corynebacterium_kroppenstedtii_DNF00591__.RAST.CDS.1745 or Corynebacterium_kroppenstedtii_DNF00591__.RAST.CDS.1310 | -
LPLIPAL1G161: Lysophospholipase L1 (2-acylglycerophosphoglycerol, n-C16:1) | 1-Acyl-sn-glycero-3-phosphoglycerol (n-C16:1) + H2O → Glycerophosphoglycerol + H+ + Hexadecenoate (n-C16:1) | cytosol | 3.1.1.5 | Corynebacterium_kroppenstedtii_DNF00591__.RAST.CDS.1749 or Corynebacterium_kroppenstedtii_DNF00591__.RAST.CDS.1745 or Corynebacterium_kroppenstedtii_DNF00591__.RAST.CDS.1310 | -
LPLIPAL1G180: Lysophospholipase L1 (2-acylglycerophosphoglycerol, n-C18:0) | 1-Acyl-sn-glycero-3-phosphoglycerol (n-C18:0) + H2O → Glycerophosphoglycerol + H+ + octadecanoate (n-C18:0) | cytosol | 3.1.1.5 | Corynebacterium_kroppenstedtii_DNF00591__.RAST.CDS.1745 or Corynebacterium_kroppenstedtii_DNF00591__.RAST.CDS.1749 or Corynebacterium_kroppenstedtii_DNF00591__.RAST.CDS.1310 | -
LPLIPAL1G181: Lysophospholipase L1 (2-acylglycerophosphoglycerol, n-C18:1) | 1-Acyl-sn-glycero-3-phosphoglycerol (n-C18:1) + H2O → Glycerophosphoglycerol + H+ + octadecenoate (n-C18:1) | cytosol | 3.1.1.5 | Corynebacterium_kroppenstedtii_DNF00591__.RAST.CDS.1749 or Corynebacterium_kroppenstedtii_DNF00591__.RAST.CDS.1745 or Corynebacterium_kroppenstedtii_DNF00591__.RAST.CDS.1310 | -
LPLIPAL2A120: Lysophospholipase L2 (2-acylglycerophosphotidate, n-C12:0) | 2-dodecanoyl-sn-glycerol 3-phosphate + H2O → laurate + Glycerol 3-phosphate + 2 H+ | cytosol | 3.1.1.5 | Corynebacterium_kroppenstedtii_DNF00591__.RAST.CDS.1310 or Corynebacterium_kroppenstedtii_DNF00591__.RAST.CDS.1749 or Corynebacterium_kroppenstedtii_DNF00591__.RAST.CDS.1745 | -
LPLIPAL2A140: Lysophospholipase L2 (2-acylglycerophosphotidate, n-C14:0) | 2-tetradecanoyl-sn-glycerol 3-phosphate + H2O → Glycerol 3-phosphate + 2 H+ + tetradecanoate (n-C14:0) | cytosol | 3.1.1.5 | Corynebacterium_kroppenstedtii_DNF00591__.RAST.CDS.1749 or Corynebacterium_kroppenstedtii_DNF00591__.RAST.CDS.1745 or Corynebacterium_kroppenstedtii_DNF00591__.RAST.CDS.1310 | -
LPLIPAL2A141: Lysophospholipase L2 (2-acylglycerophosphotidate, n-C14:1) | 2-tetradec-7-enoyl-sn-glycerol 3-phosphate + H2O → Glycerol 3-phosphate + 2 H+ + tetradecenoate (n-C14:1) | cytosol | 3.1.1.5 | Corynebacterium_kroppenstedtii_DNF00591__.RAST.CDS.1310 or Corynebacterium_kroppenstedtii_DNF00591__.RAST.CDS.1749 or Corynebacterium_kroppenstedtii_DNF00591__.RAST.CDS.1745 | -
LPLIPAL2A160: Lysophospholipase L2 (2-acylglycerophosphotidate, n-C16:0) | 2-hexadecanoyl-sn-glycerol 3-phosphate + H2O → Glycerol 3-phosphate + 2 H+ + Hexadecanoate (n-C16:0) | cytosol | 3.1.1.5 | Corynebacterium_kroppenstedtii_DNF00591__.RAST.CDS.1745 or Corynebacterium_kroppenstedtii_DNF00591__.RAST.CDS.1749 or Corynebacterium_kroppenstedtii_DNF00591__.RAST.CDS.1310 | -
LPLIPAL2A161: Lysophospholipase L2 (2-acylglycerophosphotidate, n-C16:1) | 2-hexadec-9-enoyl-sn-glycerol 3-phosphate + H2O → Glycerol 3-phosphate + 2 H+ + Hexadecenoate (n-C16:1) | cytosol | 3.1.1.5 | Corynebacterium_kroppenstedtii_DNF00591__.RAST.CDS.1745 or Corynebacterium_kroppenstedtii_DNF00591__.RAST.CDS.1749 or Corynebacterium_kroppenstedtii_DNF00591__.RAST.CDS.1310 | -
LPLIPAL2A180: Lysophospholipase L2 (2-acylglycerophosphotidate, n-C18:0) | 2-octadecanoyl-sn-glycerol 3-phosphate + H2O → Glycerol 3-phosphate + 2 H+ + octadecanoate (n-C18:0) | cytosol | 3.1.1.5 | Corynebacterium_kroppenstedtii_DNF00591__.RAST.CDS.1310 or Corynebacterium_kroppenstedtii_DNF00591__.RAST.CDS.1745 or Corynebacterium_kroppenstedtii_DNF00591__.RAST.CDS.1749 | -
LPLIPAL2A181: Lysophospholipase L2 (2-acylglycerophosphotidate, n-C18:1) | 2-octadec-11-enoyl-sn-glycerol 3-phosphate + H2O → Glycerol 3-phosphate + 2 H+ + octadecenoate (n-C18:1) | cytosol | 3.1.1.5 | Corynebacterium_kroppenstedtii_DNF00591__.RAST.CDS.1310 or Corynebacterium_kroppenstedtii_DNF00591__.RAST.CDS.1745 or Corynebacterium_kroppenstedtii_DNF00591__.RAST.CDS.1749 | -
LPLIPAL2E120: Lysophospholipase L2 (2-acylglycerophosphoethanolamine, n-C12:0) | 2-Acyl-sn-glycero-3-phosphoethanolamine (n-C12:0) + H2O → laurate + sn-Glycero-3-phosphoethanolamine + H+ | cytosol | 3.1.1.5 | Corynebacterium_kroppenstedtii_DNF00591__.RAST.CDS.1745 or Corynebacterium_kroppenstedtii_DNF00591__.RAST.CDS.1749 or Corynebacterium_kroppenstedtii_DNF00591__.RAST.CDS.1310 | -
LPLIPAL2E140: Lysophospholipase L2 (2-acylglycerophosphoethanolamine, n-C14:0) | 2-Acyl-sn-glycero-3-phosphoethanolamine (n-C14:0) + H2O → sn-Glycero-3-phosphoethanolamine + H+ + tetradecanoate (n-C14:0) | cytosol | 3.1.1.5 | Corynebacterium_kroppenstedtii_DNF00591__.RAST.CDS.1745 or Corynebacterium_kroppenstedtii_DNF00591__.RAST.CDS.1749 or Corynebacterium_kroppenstedtii_DNF00591__.RAST.CDS.1310 | -
LPLIPAL2E141: Lysophospholipase L2 (2-acylglycerophosphoethanolamine, n-C14:1) | 2-Acyl-sn-glycero-3-phosphoethanolamine (n-C14:1) + H2O → sn-Glycero-3-phosphoethanolamine + H+ + tetradecenoate (n-C14:1) | cytosol | 3.1.1.5 | Corynebacterium_kroppenstedtii_DNF00591__.RAST.CDS.1749 or Corynebacterium_kroppenstedtii_DNF00591__.RAST.CDS.1745 or Corynebacterium_kroppenstedtii_DNF00591__.RAST.CDS.1310 | -
LPLIPAL2E160: Lysophospholipase L2 (2-acylglycerophosphoethanolamine, n-C16:0) | 2-Acyl-sn-glycero-3-phosphoethanolamine (n-C16:0) + H2O → sn-Glycero-3-phosphoethanolamine + H+ + Hexadecanoate (n-C16:0) | cytosol | 3.1.1.5 | Corynebacterium_kroppenstedtii_DNF00591__.RAST.CDS.1745 or Corynebacterium_kroppenstedtii_DNF00591__.RAST.CDS.1749 or Corynebacterium_kroppenstedtii_DNF00591__.RAST.CDS.1310 | -
LPLIPAL2E161: Lysophospholipase L2 (2-acylglycerophosphoethanolamine, n-C16:1) | 2-Acyl-sn-glycero-3-phosphoethanolamine (n-C16:1) + H2O → sn-Glycero-3-phosphoethanolamine + H+ + Hexadecenoate (n-C16:1) | cytosol | 3.1.1.5 | Corynebacterium_kroppenstedtii_DNF00591__.RAST.CDS.1310 or Corynebacterium_kroppenstedtii_DNF00591__.RAST.CDS.1745 or Corynebacterium_kroppenstedtii_DNF00591__.RAST.CDS.1749 | -
LPLIPAL2E180: Lysophospholipase L2 (2-acylglycerophosphoethanolamine, n-C18:0) | 2-Acyl-sn-glycero-3-phosphoethanolamine (n-C18:0) + H2O → sn-Glycero-3-phosphoethanolamine + H+ + octadecanoate (n-C18:0) | cytosol | 3.1.1.5 | Corynebacterium_kroppenstedtii_DNF00591__.RAST.CDS.1310 or Corynebacterium_kroppenstedtii_DNF00591__.RAST.CDS.1749 or Corynebacterium_kroppenstedtii_DNF00591__.RAST.CDS.1745 | -
LPLIPAL2E181: Lysophospholipase L2 (2-acylglycerophosphoethanolamine, n-C18:1) | 2-Acyl-sn-glycero-3-phosphoethanolamine (n-C18:1) + H2O → sn-Glycero-3-phosphoethanolamine + H+ + octadecenoate (n-C18:1) | cytosol | 3.1.1.5 | Corynebacterium_kroppenstedtii_DNF00591__.RAST.CDS.1310 or Corynebacterium_kroppenstedtii_DNF00591__.RAST.CDS.1745 or Corynebacterium_kroppenstedtii_DNF00591__.RAST.CDS.1749 | -
LPLIPAL2G120: Lysophospholipase L2 (2-acylglycerophosphoglycerol, n-C12:0) | 2-Acyl-sn-glycero-3-phosphoglycerol (n-C12:0) + H2O → laurate + Glycerophosphoglycerol + H+ | cytosol | 3.1.1.5 | Corynebacterium_kroppenstedtii_DNF00591__.RAST.CDS.1749 or Corynebacterium_kroppenstedtii_DNF00591__.RAST.CDS.1745 or Corynebacterium_kroppenstedtii_DNF00591__.RAST.CDS.1310 | -
LPLIPAL2G140: Lysophospholipase L2 (2-acylglycerophosphoglycerol, n-C14:0) | 2-Acyl-sn-glycero-3-phosphoglycerol (n-C14:0) + H2O → Glycerophosphoglycerol + H+ + tetradecanoate (n-C14:0) | cytosol | 3.1.1.5 | Corynebacterium_kroppenstedtii_DNF00591__.RAST.CDS.1745 or Corynebacterium_kroppenstedtii_DNF00591__.RAST.CDS.1749 or Corynebacterium_kroppenstedtii_DNF00591__.RAST.CDS.1310 | -
LPLIPAL2G141: Lysophospholipase L2 (2-acylglycerophosphoglycerol, n-C14:1) | 2-Acyl-sn-glycero-3-phosphoglycerol (n-C14:1) + H2O → Glycerophosphoglycerol + H+ + tetradecenoate (n-C14:1) | cytosol | 3.1.1.5 | Corynebacterium_kroppenstedtii_DNF00591__.RAST.CDS.1749 or Corynebacterium_kroppenstedtii_DNF00591__.RAST.CDS.1745 or Corynebacterium_kroppenstedtii_DNF00591__.RAST.CDS.1310 | -
LPLIPAL2G160: Lysophospholipase L2 (2-acylglycerophosphoglycerol, n-C16:0) | 2-Acyl-sn-glycero-3-phosphoglycerol (n-C16:0) + H2O → Glycerophosphoglycerol + H+ + Hexadecanoate (n-C16:0) | cytosol | 3.1.1.5 | Corynebacterium_kroppenstedtii_DNF00591__.RAST.CDS.1745 or Corynebacterium_kroppenstedtii_DNF00591__.RAST.CDS.1749 or Corynebacterium_kroppenstedtii_DNF00591__.RAST.CDS.1310 | -
LPLIPAL2G161: Lysophospholipase L2 (2-acylglycerophosphoglycerol, n-C16:1) | 2-Acyl-sn-glycero-3-phosphoglycerol (n-C16:1) + H2O → Glycerophosphoglycerol + H+ + Hexadecenoate (n-C16:1) | cytosol | 3.1.1.5 | Corynebacterium_kroppenstedtii_DNF00591__.RAST.CDS.1745 or Corynebacterium_kroppenstedtii_DNF00591__.RAST.CDS.1749 or Corynebacterium_kroppenstedtii_DNF00591__.RAST.CDS.1310 | -
LPLIPAL2G180: Lysophospholipase L2 (2-acylglycerophosphoglycerol, n-C18:0) | 2-Acyl-sn-glycero-3-phosphoglycerol (n-C18:0) + H2O → Glycerophosphoglycerol + H+ + octadecanoate (n-C18:0) | cytosol | 3.1.1.5 | Corynebacterium_kroppenstedtii_DNF00591__.RAST.CDS.1749 or Corynebacterium_kroppenstedtii_DNF00591__.RAST.CDS.1745 or Corynebacterium_kroppenstedtii_DNF00591__.RAST.CDS.1310 | -
LPLIPAL2G181: Lysophospholipase L2 (2-acylglycerophosphoglycerol, n-C18:1) | 2-Acyl-sn-glycero-3-phosphoglycerol (n-C18:1) + H2O → Glycerophosphoglycerol + H+ + octadecenoate (n-C18:1) | cytosol | 3.1.1.5 | Corynebacterium_kroppenstedtii_DNF00591__.RAST.CDS.1745 or Corynebacterium_kroppenstedtii_DNF00591__.RAST.CDS.1749 or Corynebacterium_kroppenstedtii_DNF00591__.RAST.CDS.1310 | -